Molybdopterin biosynthesis in Pelosinus fermentans B4

Class: Cofactor biosynthesis. Proteins placed by automatic annotation (unreviewed entries).

Member: molybdopterin molybdotransferase (EC 2.10.1.1). Genes: FB4_2429 (I8RJM6), FB4_0917 (I9L824)
  adenylyl-molybdopterin + molybdate = Mo-molybdopterin + AMP + H(+) [RHEA:35047]
Member: GTP 3',8-cyclase (EC 4.1.99.22). Genes: moaA (FB4_3986, I8REV2), moaA (FB4_3080, I8RLC8), moaA (FB4_2416, I8RMU9)
  GTP + AH2 + S-adenosyl-L-methionine = (8S)-3',8-cyclo-7,8-dihydroguanosine 5'-triphosphate + 5'-deoxyadenosine + L-methionine + A + H(+) [RHEA:49576]
Member: cyclic pyranopterin monophosphate synthase (EC 4.6.1.17). Genes: moaC (FB4_3984, I9LC87)
  (8S)-3',8-cyclo-7,8-dihydroguanosine 5'-triphosphate = cyclic pyranopterin phosphate + diphosphate [RHEA:49580]
Other members. Genes: FB4_3983 (I8RIP0), FB4_0918 (I9ATY7)
